MapMan bin: Cell cycle organisation > mitosis and meiosis > metaphase to anaphase transition > Anaphase-Promoting Complex/Cyclosome (APC/C)-dependent ubiquitination > APC/C E3 ubiquitin protein ligase complex > catalytic core subcomplex > component APC10
Species: Chenopodium quinoa
Database: MapMan bin assignment (PLAZA 5.0)
Identifier: 13.3.3.1.1.3.2
Parent bin: Cell cycle organisation > mitosis and meiosis > metaphase to anaphase transition > Anaphase-Promoting Complex/Cyclosome (APC/C)-dependent ubiquitination > APC/C E3 ubiquitin protein ligase complex > catalytic core subcomplex

Genes assigned to this bin (3):
- LOC110721021 (anaphase-promoting complex subunit 10)
- LOC110716547 (anaphase-promoting complex subunit 10)
- AUR62034193
